Nitrate reduction (assimilation) in Sediminicola luteus

Class: Nitrogen metabolism. Proteins placed by automatic annotation (unreviewed entries).

Member: nitrite reductase (cytochrome; ammonia-forming) (EC 1.7.2.2). Genes: nrfA (B7P33_04955, A0A2A4GFA1)
  6 Fe(III)-[cytochrome c] + NH4(+) + 2 H2O = 6 Fe(II)-[cytochrome c] + nitrite + 8 H(+) [RHEA:13089]
